Organism: Xylanibacillus composti. Proteins placed by automatic annotation (unreviewed entries).

Sub-pathway: XMP from xanthine
Step 1 of 1: xanthine phosphoribosyltransferase (EC 2.4.2.22). Genes: xpt (XYCOK13_41260, A0A8J4M4J0)
  XMP + diphosphate = xanthine + 5-phospho-alpha-D-ribose 1-diphosphate [RHEA:10800]

Pathway: XMP biosynthesis via salvage pathway (purine metabolism) in Xylanibacillus composti.
